Organism: Trifolium pratense
Source: MapMan bin assignment (PLAZA 5.0)

De novo (2):
TPR.G18676, TPR.G2410

Salvage (1):
TPR.G4756

MapMan bin: Carbohydrate metabolism > nucleotide sugar biosynthesis > GDP-L-fucose biosynthesis
Identifier: 3.13.2
Parent bin: Carbohydrate metabolism > nucleotide sugar biosynthesis
Child terms with annotated genes: Carbohydrate metabolism > nucleotide sugar biosynthesis > GDP-L-fucose biosynthesis > de novo biosynthesis (2); Carbohydrate metabolism > nucleotide sugar biosynthesis > GDP-L-fucose biosynthesis > salvage biosynthesis (1)
